Reactions with no subsystem in Halogeometricum borinquense DSM 11551 (part 1 of 2)
Subsystem of KBase model GCF_000172995.2, a genome-scale metabolic model of Halogeometricum borinquense DSM 11551. It holds 183 reactions and 103 genes.

- ATP + CoA + fa6 => PPi + AMP + fa6coa in the cytosol. FACOAL160(ISO) (EC 6.2.1.3), encoded by HBOR_RS07135 and HBOR_RS11220 and HBOR_RS02485 and HBOR_RS18785 and HBOR_RS14565.
- CoA + 2 H+ + 14-methyl-pentadecanoyl-ACP <=> fa6coa + ACP in the cytosol. 14-methyl-pentadecanoyl-ACP:[acyl-carrier-protein] transferase (EC 2.3.1.0), encoded by HBOR_RS05060.
- CoA + Myristoyl-ACP <=> Myristoyl-CoA + ACP in the cytosol. [Acyl-carrier-protein] acetyltransferase, encoded by HBOR_RS05060.
- CoA + H+ + Octodecanoyl-ACP <=> strcoa + ACP in the cytosol. stearyl-ACP:[acyl-carrier-protein] transferase (EC 2.3.1.3), encoded by HBOR_RS05060.
- CoA + 2 H+ + 13-methyl-tetra-decanoyl-ACP <=> fa3coa + ACP in the cytosol. 13-methyl-tetra-decanoyl-ACP:[acyl-carrier-protein] transferase (EC 2.3.1.0), encoded by HBOR_RS05060.
- 2-Methylbutyryl-CoA + ACP <=> CoA + H+ + 2-methylbutyryl-ACP in the cytosol. 2-methylbutanoyl-CoA:[acyl-carrier-protein] transferase (EC 2.3.1.0), encoded by HBOR_RS05060.
- Malonyl-acyl-carrierprotein- + 2-methylbutyryl-ACP => CO2 + ACP + 4-methyl-3-oxo-hexanoyl-ACP in the cytosol. 4-methyl-3-oxo-hexanoyl-ACP:malonyl-[acyl-carrier-protein] C-acyltransferase (decarboxylating) (EC 2.3.1.0), encoded by HBOR_RS05070 and HBOR_RS07170.
- Isobutyryl-CoA + ACP <=> CoA + H+ + isobutyryl-ACP in the cytosol. 2-methylpropionyl-CoA:[acyl-carrier-protein] transferase (EC 2.3.1.0), encoded by HBOR_RS05060.
- Malonyl-acyl-carrierprotein- + isobutyryl-ACP => CO2 + ACP + 4-methyl-3-oxo-pentanoyl-ACP in the cytosol. 2-methylpropionyl-ACP:malonyl-[acyl-carrier-protein] C-acyltransferase (decarboxylating) (EC 2.3.1.0), encoded by HBOR_RS05070 and HBOR_RS07170.
- CoA + 2 H+ + 14-methyl-hexa-decanoyl-ACP <=> fa12coa + ACP in the cytosol. 14-methyl-hexa-decanoyl-ACP:[acyl-carrier-protein] transferase (EC 2.3.1.0), encoded by HBOR_RS05060.
- fa12coa + 1-anteisoheptadecanoyl-sn-glycerol 3-phosphate => CoA + H+ + 1,2-dianteisoheptadecanoyl-sn-glycerol 3-phosphate in the cytosol. anteisoheptadecanoyl-1-acylglycerol-3-phosphate O-acyltransferase (EC 2.3.1.51), no gene assigned.
- CTP + 1,2-dianteisoheptadecanoyl-sn-glycerol 3-phosphate => PPi + H+ + CDP-1,2-dianteisoheptadecanoylglycerol in the cytosol. anteisoheptadecanoyl-phosphatidate cytidylyltransferase (EC 2.7.7.41), no gene assigned.
- L-Serine + CDP-1,2-dianteisoheptadecanoylglycerol => CMP + 2 H+ + Dianteisoheptadecanoylphosphatidylserine in the cytosol. anteisoheptadecanoyl-CDPdiacylglycerol-serine O-phosphatidyltransferase (EC 2.7.8.8), encoded by HBOR_RS10120.
- 2 H+ + Dianteisoheptadecanoylphosphatidylserine <=> CO2 + Dianteisoheptadecanoylphosphatidylethanolamine in the cytosol. anteisoheptadecanoyl-phosphatidylserine decarboxylase (EC 4.1.1.65), encoded by HBOR_RS00010.
- 35.5403 H2O + 40.1102 ATP + 0.00309647 NAD + 0.00309647 NADP + 0.00309647 CoA + 0.00309647 FAD + 0.00309647 Pyridoxal phosphate + 0.00309647 S-Adenosyl-L-methionine + 0.219088 L-Glutamate + 0.00309647 Heme + 0.00309647 Mn2+ + 0.50987 Glycine + 0.00309647 Zn2+ + 0.427934 L-Alanine + 0.135407 GTP + 0.285438 L-Lysine + 0.200831 L-Aspartate + 0.00309647 GSH + 0.00309647 Sulfate + 0.246697 L-Arginine + 0.0841036 CTP + 0.219088 L-Glutamine + 0.179456 L-Serine + 0.00309647 TPP + 0.00309647 Cu2+ + 0.127801 L-Methionine + 0.0908319 UTP + 0.00309647 Ca2+ + 0.0472019 L-Tryptophan + 0.154519 L-Phenylalanine + 0.120677 L-Tyrosine + 0.0761465 L-Cysteine + 0.00309647 Tetrahydrofolate + 0.00309647 Cl- + 0.375389 L-Leucine + 0.0128473 dATP + 0.00309647 Putrescine + 0.0792636 L-Histidine + 0.184355 L-Proline + 0.200831 L-Asparagine + 0.00309647 Co2+ + 0.352233 L-Valine + 0.211073 L-Threonine + 0.00309647 Calomide + 0.00309647 10-Formyltetrahydrofolate + 0.00309647 K+ + 0.00309647 Riboflavin + 0.0191908 dGTP + 0.00309647 Mg + 0.00309647 Spermidine + 0.241799 L-Isoleucine + 0.00309647 5-Methyltetrahydrofolate + 0.0191908 dCTP + 0.0128473 TTP + 0.00309647 Siroheme + 0.0250106 Bactoprenyl diphosphate + 0.00309647 Fe2+ + 0.00309647 fe3 + 0.00309647 ACP + 0.00309647 2-Demethylmenaquinone 8 + 0.0250106 core oligosaccharide lipid A + 0.00309647 Menaquinone 8 + 0.010648 phosphatidylethanolamine dioctadecanoyl + 0.010648 Phosphatidylglycerol dioctadecanoyl + 0.00309647 Ubiquinone-8 + 0.0250106 Peptidoglycan polymer (n subunits) + 0.010648 Diisoheptadecanoylphosphatidylethanolamine + 0.010648 Dianteisoheptadecanoylphosphatidylethanolamine + 0.010648 Diisoheptadecanoylphosphatidylglycerol + 0.010648 Dianteisoheptadecanoylphosphatidylglycerol + 0.010648 Stearoylcardiolipin (B. subtilis) + 0.010648 Isoheptadecanoylcardiolipin (B. subtilis) + 0.010648 Anteisoheptadecanoylcardiolipin (B. subtilis) + Protein biosynthesis + DNA replication + RNA transcription => 40 ADP + 39.9969 Phosphate + 0.484594 PPi + 40 H+ + 0.00309647 Dimethylbenzimidazole + 0.00309647 Cobinamide + Biomass + 0.00309647 apo-ACP + 0.0250106 Peptidoglycan polymer (n-1 subunits) in the cytosol. GramNegativeBiomass auto biomass, no gene assigned.
- Undecaprenyl-diphospho-N-acetylmuramoyl--N-acetylglucosamine-L-ala-D-glu-meso-2-6-diaminopimeloyl-D-ala-D-ala + Peptidoglycan polymer (n-1 subunits) => Bactoprenyl diphosphate + Peptidoglycan polymer (n subunits) in the cytosol. Peptidoglycan subunit synthesis, no gene assigned.
- Glycerol-3-phosphate + CDP-1,2-dianteisoheptadecanoylglycerol <=> CMP + Dianteisoheptadecanoylphosphatidylglycerophosphate in the cytosol. anteisoheptadecanoyl-CDPdiacylglycerol:sn-glycerol-3-phosphate 3-phosphatidyltransferase (EC 2.7.8.5), encoded by HBOR_RS09290.
- H2O + Dianteisoheptadecanoylphosphatidylglycerophosphate => Phosphate + H+ + Dianteisoheptadecanoylphosphatidylglycerol in the cytosol. anteisoheptadecanoyl-Phosphatidylglycerophosphate phosphohydrolase (EC 3.1.3.27), encoded by HBOR_RS15380.
- 2 Dianteisoheptadecanoylphosphatidylglycerol => Glycerol + Anteisoheptadecanoylcardiolipin (B. subtilis) in the cytosol. anteisoheptadecanoyl-cardiolipin synthase, no gene assigned.
- Glycerol-3-phosphate + fa12coa => CoA + 1-anteisoheptadecanoyl-sn-glycerol 3-phosphate in the cytosol. anteisoheptadecanoyl-glycerol-3-phosphate O-acyltransferase (EC 2.3.1.15), no gene assigned.
- CoA + 2 H+ + 12-methyl-tetra-decanoyl-ACP <=> fa4coa + ACP in the cytosol. 12-methyl-tetra-decanoyl-ACP:[acyl-carrier-protein] transferase (EC 2.3.1.0), encoded by HBOR_RS05060.
- CoA + 2 H+ + 12-methyl-tridecanoyl-ACP <=> fa1coa + ACP in the cytosol. 12-methyl-tridecanoyl-ACP:[acyl-carrier-protein] transferase (EC 2.3.1.0), encoded by HBOR_RS05060.
- CoA + 2 H+ + 15-methyl-hexa-decanoyl-ACP <=> fa11coa + ACP in the cytosol. 15-methyl-hexa-decanoyl-ACP:[acyl-carrier-protein] transferase (EC 2.3.1.0), encoded by HBOR_RS05060.
- fa11coa + 1-isoheptadecanoyl-sn-glycerol 3-phosphate => CoA + H+ + 1,2-diisoheptadecanoyl-sn-glycerol 3-phosphate in the cytosol. isoheptadecanoyl-1-acylglycerol-3-phosphate O-acyltransferase (EC 2.3.1.51), no gene assigned.
- CTP + 1,2-diisoheptadecanoyl-sn-glycerol 3-phosphate => PPi + H+ + CDP-1,2-diisoheptadecanoylglycerol in the cytosol. isoheptadecanoyl-phosphatidate cytidylyltransferase (EC 2.7.7.41), no gene assigned.
- L-Serine + CDP-1,2-diisoheptadecanoylglycerol => CMP + 2 H+ + Diisoheptadecanoylphosphatidylserine in the cytosol. isoheptadecanoyl-CDPdiacylglycerol-serine O-phosphatidyltransferase (EC 2.7.8.8), encoded by HBOR_RS10120.
- 2 H+ + Diisoheptadecanoylphosphatidylserine <=> CO2 + Diisoheptadecanoylphosphatidylethanolamine in the cytosol. isoheptadecanoyl-phosphatidylserine decarboxylase (EC 4.1.1.65), encoded by HBOR_RS00010.
- Glycerol-3-phosphate + CDP-1,2-diisoheptadecanoylglycerol <=> CMP + Diisoheptadecanoylphosphatidylglycerophosphate in the cytosol. isoheptadecanoyl-CDPdiacylglycerol:sn-glycerol-3-phosphate 3-phosphatidyltransferase (EC 2.7.8.5), encoded by HBOR_RS09290.
- H2O + Diisoheptadecanoylphosphatidylglycerophosphate => Phosphate + H+ + Diisoheptadecanoylphosphatidylglycerol in the cytosol. isoheptadecanoyl-Phosphatidylglycerophosphate phosphohydrolase (EC 3.1.3.27), encoded by HBOR_RS15380.
- 2 Diisoheptadecanoylphosphatidylglycerol => Glycerol + Isoheptadecanoylcardiolipin (B. subtilis) in the cytosol. isoheptadecanoyl-cardiolipin synthase, no gene assigned.
- Glycerol-3-phosphate + fa11coa => CoA + 1-isoheptadecanoyl-sn-glycerol 3-phosphate in the cytosol. isoheptadecanoyl-glycerol-3-phosphate O-acyltransferase (EC 2.3.1.15), no gene assigned.
- Isovaleryl-CoA + ACP <=> CoA + H+ + isovaleryl-ACP in the cytosol. 3-methylbutanoyl-CoA:[acyl-carrier-protein] transferase (EC 2.3.1.0), encoded by HBOR_RS05060.
- Malonyl-acyl-carrierprotein- + isovaleryl-ACP => CO2 + ACP + 5-methyl-3-oxo-hexanoyl-ACP in the cytosol. 3-methylbutanoyl-ACP:malonyl-[acyl-carrier-protein] C-acyltransferase (decarboxylating) (EC 2.3.1.0), encoded by HBOR_RS05070 and HBOR_RS07170.
- NADPH + H+ + 5-methyl-3-oxo-hexanoyl-ACP <=> NADP + 5-methyl-3-hydroxy-hexanoyl-ACP in the cytosol. 5-methyl-3-oxo-hexanoyl-ACP:NADP+ oxidoreductase (EC 1.1.1.0), encoded by HBOR_RS05055 and HBOR_RS16650 and HBOR_RS12725 and HBOR_RS10810 and HBOR_RS18740 and HBOR_RS18830 and HBOR_RS16620 and HBOR_RS04385.
- 5-methyl-3-hydroxy-hexanoyl-ACP => H2O + 5-methyl-trans-hex-2-enoyl-ACP in the cytosol. 5-methyl-3-hydroxy-hexanoyl-ACP hydro-lyase (EC 4.2.1.0), no gene assigned.
- NADH + H+ + 5-methyl-trans-hex-2-enoyl-ACP => NAD + 5-methyl-hexanoyl-ACP in the cytosol. 5-methyl-trans-hex-2-enoyl-ACP:NAD+ oxidoreductase (A-specific) (EC 1.3.1.0), no gene assigned.
- Malonyl-acyl-carrierprotein- + 5-methyl-hexanoyl-ACP => CO2 + ACP + 7-methyl-3-oxo-octanoyl-ACP in the cytosol. 5-methyl-hexanoyl-ACP:malonyl-[acyl-carrier-protein] C-acyltransferase (decarboxylating) (EC 2.3.1.0), encoded by HBOR_RS05070 and HBOR_RS07170.
- NADPH + H+ + 7-methyl-3-oxo-octanoyl-ACP <=> NADP + 7-methyl-3-hydroxy-octanoyl-ACP in the cytosol. 7-methyl-3-oxo-octanoyl-ACP:NADP+ oxidoreductase (EC 1.1.1.0), encoded by HBOR_RS05055 and HBOR_RS16650 and HBOR_RS12725 and HBOR_RS10810 and HBOR_RS18740 and HBOR_RS18830 and HBOR_RS16620 and HBOR_RS04385.
- 7-methyl-3-hydroxy-octanoyl-ACP => H2O + 7-methyl-trans-oct-2-enoyl-ACP in the cytosol. 7-methyl-3-hydroxy-octanoyl-ACP hydro-lyase (EC 4.2.1.0), no gene assigned.
- NADH + H+ + 7-methyl-trans-oct-2-enoyl-ACP => NAD + 7-methyl-octanoyl-ACP in the cytosol. 7-methyl-trans-oct-2-enoyl-ACP:NAD+ oxidoreductase (A-specific) (EC 1.3.1.0), no gene assigned.
- Malonyl-acyl-carrierprotein- + 7-methyl-octanoyl-ACP => CO2 + ACP + 9-methyl-3-oxo-decanoyl-ACP in the cytosol. 7-methyl-octanoyl-ACP:malonyl-[acyl-carrier-protein] C-acyltransferase (decarboxylating) (EC 2.3.1.0), encoded by HBOR_RS05070 and HBOR_RS07170.
- NADPH + H+ + 9-methyl-3-oxo-decanoyl-ACP <=> NADP + 9-methyl-3-hydroxy-decanoyl-ACP in the cytosol. 9-methyl-3-oxo-decanoyl-ACP:NADP+ oxidoreductase (EC 1.1.1.0), encoded by HBOR_RS05055 and HBOR_RS16650 and HBOR_RS12725 and HBOR_RS10810 and HBOR_RS18740 and HBOR_RS18830 and HBOR_RS16620 and HBOR_RS04385.
- 9-methyl-3-hydroxy-decanoyl-ACP => H2O + 9-methyl-trans-dec-2-enoyl-ACP in the cytosol. 9-methyl-3-hydroxy-decanoyl-ACP hydro-lyase (EC 4.2.1.0), no gene assigned.
- NADH + H+ + 9-methyl-trans-dec-2-enoyl-ACP => NAD + 9-methyl-decanoyl-ACP in the cytosol. 9-methyl-trans-dec-2-enoyl-ACP:NAD+ oxidoreductase (A-specific) (EC 1.3.1.0), no gene assigned.
- Malonyl-acyl-carrierprotein- + 9-methyl-decanoyl-ACP => CO2 + ACP + 11-methyl-3-oxo-dodecanoyl-ACP in the cytosol. 9-methyl-decanoyl-ACP:malonyl-[acyl-carrier-protein] C-acyltransferase (decarboxylating) (EC 2.3.1.0), encoded by HBOR_RS05070 and HBOR_RS07170.
- NADPH + H+ + 11-methyl-3-oxo-dodecanoyl-ACP <=> NADP + 11-methyl-3-hydroxy-dodecanoyl-ACP in the cytosol. 11-methyl-3-oxo-dodecanoyl-ACP:NADP+ oxidoreductase (EC 1.1.1.0), encoded by HBOR_RS05055 and HBOR_RS16650 and HBOR_RS12725 and HBOR_RS10810 and HBOR_RS18740 and HBOR_RS18830 and HBOR_RS16620 and HBOR_RS04385.
- 11-methyl-3-hydroxy-dodecanoyl-ACP => H2O + 11-methyl-trans-dodec-2-enoyl-ACP in the cytosol. 11-methyl-3-hydroxy-dodecanoyl-ACP hydro-lyase (EC 4.2.1.0), no gene assigned.
- NADH + H+ + 11-methyl-trans-dodec-2-enoyl-ACP => NAD + 11-methyl-dodecanoyl-ACP in the cytosol. 11-methyl-trans-dodec-2-enoyl-ACP:NAD+ oxidoreductase (A-specific) (EC 1.3.1.0), no gene assigned.
- Malonyl-acyl-carrierprotein- + 11-methyl-dodecanoyl-ACP => CO2 + ACP + 13-methyl-3-oxo-tetra-decanoyl-ACP in the cytosol. 11-methyl-dodecanoyl-ACP:malonyl-[acyl-carrier-protein] C-acyltransferase (decarboxylating) (EC 2.3.1.0), encoded by HBOR_RS05070 and HBOR_RS07170.
- NADPH + H+ + 13-methyl-3-oxo-tetra-decanoyl-ACP <=> NADP + 13-methyl-3-hydroxy-tetra-decanoyl-ACP in the cytosol. 13-methyl-3-oxo-tetra-decanoyl-ACP:NADP+ oxidoreductase (EC 1.1.1.0), encoded by HBOR_RS05055 and HBOR_RS16650 and HBOR_RS12725 and HBOR_RS10810 and HBOR_RS18740 and HBOR_RS18830 and HBOR_RS16620 and HBOR_RS04385.
- 13-methyl-3-hydroxy-tetra-decanoyl-ACP => H2O + 13-methyl-trans-tetra-dec-2-enoyl-ACP in the cytosol. 13-methyl-3-hydroxy-tetra-decanoyl-ACP hydro-lyase (EC 4.2.1.0), no gene assigned.
- NADH + H+ + 13-methyl-trans-tetra-dec-2-enoyl-ACP => NAD + 13-methyl-tetra-decanoyl-ACP in the cytosol. 13-methyl-trans-tetra-dec-2-enoyl-ACP:NAD+ oxidoreductase (A-specific) (EC 1.3.1.0), no gene assigned.
- Malonyl-acyl-carrierprotein- + 13-methyl-tetra-decanoyl-ACP => CO2 + ACP + 15-methyl-3-oxo-hexa-decanoyl-ACP in the cytosol. 13-methyl-tetra-decanoyl-ACP:malonyl-[acyl-carrier-protein] C-acyltransferase (decarboxylating) (EC 2.3.1.0), encoded by HBOR_RS05070 and HBOR_RS07170.
- NADPH + H+ + 15-methyl-3-oxo-hexa-decanoyl-ACP <=> NADP + 15-methyl-3-hydroxy-hexa-decanoyl-ACP in the cytosol. 15-methyl-3-oxo-hexa-decanoyl-ACP:NADP+ oxidoreductase (EC 1.1.1.0), encoded by HBOR_RS05055 and HBOR_RS16650 and HBOR_RS12725 and HBOR_RS10810 and HBOR_RS18830 and HBOR_RS18740 and HBOR_RS16620 and HBOR_RS04385.
- 15-methyl-3-hydroxy-hexa-decanoyl-ACP => H2O + 15-methyl-trans-hexa-dec-2-enoyl-ACP in the cytosol. 15-methyl-3-hydroxy-hexa-decanoyl-ACP hydro-lyase (EC 4.2.1.0), no gene assigned.
- NADH + H+ + 15-methyl-trans-hexa-dec-2-enoyl-ACP => NAD + 15-methyl-hexa-decanoyl-ACP in the cytosol. 15-methyl-trans-hexa-dec-2-enoyl-ACP:NAD+ oxidoreductase (A-specific) (EC 1.3.1.0), no gene assigned.
- NADPH + H+ + 4-methyl-3-oxo-pentanoyl-ACP <=> NADP + 4-methyl-3-hydroxy-pentanoyl-ACP in the cytosol. 4-methyl-3-oxo-pentanoyl-ACP:NADP+ oxidoreductase (EC 1.1.1.0), encoded by HBOR_RS05055 and HBOR_RS16650 and HBOR_RS12725 and HBOR_RS10810 and HBOR_RS18740 and HBOR_RS18830 and HBOR_RS16620 and HBOR_RS04385.
- NADPH + H+ + 4-methyl-3-oxo-hexanoyl-ACP <=> NADP + 4-methyl-3-hydroxy-hexanoyl-ACP in the cytosol. 4-methyl-3-oxo-hexanoyl-ACP:NADP+ oxidoreductase (EC 1.1.1.0), encoded by HBOR_RS05055 and HBOR_RS16650 and HBOR_RS12725 and HBOR_RS10810 and HBOR_RS18740 and HBOR_RS18830 and HBOR_RS16620 and HBOR_RS04385.
- 4-methyl-3-hydroxy-hexanoyl-ACP => H2O + 4-methyl-trans-hex-2-enoyl-ACP in the cytosol. 4-methyl-3-hydroxy-hexanoyl-ACP hydro-lyase (EC 4.2.1.0), no gene assigned.
- NADH + H+ + 4-methyl-trans-hex-2-enoyl-ACP => NAD + 4-methyl-hexanoyl-ACP in the cytosol. 4-methyl-trans-hex-2-enoyl-ACP:NAD+ oxidoreductase (A-specific) (EC 1.3.1.0), no gene assigned.
- Malonyl-acyl-carrierprotein- + 4-methyl-hexanoyl-ACP => CO2 + ACP + 6-methyl-3-oxo-octanoyl-ACP in the cytosol. 4-methyl-hexanoyl-ACP:malonyl-[acyl-carrier-protein] C-acyltransferase (decarboxylating) (EC 2.3.1.0), encoded by HBOR_RS05070 and HBOR_RS07170.
- NADPH + H+ + 6-methyl-3-oxo-octanoyl-ACP <=> NADP + 6-methyl-3-hydroxy-octanoyl-ACP in the cytosol. 6-methyl-3-oxo-octanoyl-ACP:NADP+ oxidoreductase (EC 1.1.1.0), encoded by HBOR_RS05055 and HBOR_RS16650 and HBOR_RS12725 and HBOR_RS10810 and HBOR_RS18740 and HBOR_RS18830 and HBOR_RS16620 and HBOR_RS04385.
- 6-methyl-3-hydroxy-octanoyl-ACP => H2O + 6-methyl-trans-oct-2-enoyl-ACP in the cytosol. 6-methyl-3-hydroxy-octanoyl-ACP hydro-lyase (EC 4.2.1.0), no gene assigned.
- NADH + H+ + 6-methyl-trans-oct-2-enoyl-ACP => NAD + 6-methyl-octanoyl-ACP in the cytosol. 6-methyl-trans-oct-2-enoyl-ACP:NAD+ oxidoreductase (A-specific) (EC 1.3.1.0), no gene assigned.
- Malonyl-acyl-carrierprotein- + 6-methyl-octanoyl-ACP => CO2 + ACP + 8-methyl-3-oxo-decanoyl-ACP in the cytosol. 6-methyl-octanoyl-ACP:malonyl-[acyl-carrier-protein] C-acyltransferase (decarboxylating) (EC 2.3.1.0), encoded by HBOR_RS05070 and HBOR_RS07170.
- NADPH + H+ + 8-methyl-3-oxo-decanoyl-ACP <=> NADP + 8-methyl-3-hydroxy-decanoyl-ACP in the cytosol. 8-methyl-3-oxo-decanoyl-ACP:NADP+ oxidoreductase (EC 1.1.1.0), encoded by HBOR_RS05055 and HBOR_RS16650 and HBOR_RS12725 and HBOR_RS10810 and HBOR_RS18830 and HBOR_RS18740 and HBOR_RS16620 and HBOR_RS04385.
- 8-methyl-3-hydroxy-decanoyl-ACP => H2O + 8-methyl-trans-dec-2-enoyl-ACP in the cytosol. 8-methyl-3-hydroxy-decanoyl-ACP hydro-lyase (EC 4.2.1.0), no gene assigned.
- NADH + H+ + 8-methyl-trans-dec-2-enoyl-ACP => NAD + 8-methyl-decanoyl-ACP in the cytosol. 8-methyl-trans-dec-2-enoyl-ACP:NAD+ oxidoreductase (A-specific) (EC 1.3.1.0), no gene assigned.
- Malonyl-acyl-carrierprotein- + 8-methyl-decanoyl-ACP => CO2 + ACP + 10-methyl-3-oxo-dodecanoyl-ACP in the cytosol. 8-methyl-decanoyl-ACP:malonyl-[acyl-carrier-protein] C-acyltransferase (decarboxylating) (EC 2.3.1.0), encoded by HBOR_RS05070 and HBOR_RS07170.
- NADPH + H+ + 10-methyl-3-oxo-dodecanoyl-ACP <=> NADP + 10-methyl-3-hydroxy-dodecanoyl-ACP in the cytosol. 10-methyl-3-oxo-dodecanoyl-ACP:NADP+ oxidoreductase (EC 1.1.1.0), encoded by HBOR_RS05055 and HBOR_RS16650 and HBOR_RS12725 and HBOR_RS10810 and HBOR_RS18830 and HBOR_RS18740 and HBOR_RS16620 and HBOR_RS04385.
- 10-methyl-3-hydroxy-dodecanoyl-ACP => H2O + 10-methyl-trans-dodec-2-enoyl-ACP in the cytosol. 10-methyl-3-hydroxy-dodecanoyl-ACP hydro-lyase (EC 4.2.1.0), no gene assigned.
- NADH + H+ + 10-methyl-trans-dodec-2-enoyl-ACP => NAD + 10-methyl-dodecanoyl-ACP in the cytosol. 10-methyl-trans-dodec-2-enoyl-ACP:NAD+ oxidoreductase (A-specific) (EC 1.3.1.0), no gene assigned.
- Malonyl-acyl-carrierprotein- + 10-methyl-dodecanoyl-ACP => CO2 + ACP + 12-methyl-3-oxo-tetra-decanoyl-ACP in the cytosol. 10-methyl-dodecanoyl-ACP:malonyl-[acyl-carrier-protein] C-acyltransferase (decarboxylating) (EC 2.3.1.0), encoded by HBOR_RS05070 and HBOR_RS07170.
- NADPH + H+ + 12-methyl-3-oxo-tetra-decanoyl-ACP <=> NADP + 12-methyl-3-hydroxy-tetra-decanoyl-ACP in the cytosol. 12-methyl-3-oxo-tetra-decanoyl-ACP:NADP+ oxidoreductase (EC 1.1.1.0), encoded by HBOR_RS05055 and HBOR_RS16650 and HBOR_RS12725 and HBOR_RS10810 and HBOR_RS18830 and HBOR_RS18740 and HBOR_RS16620 and HBOR_RS04385.
- 12-methyl-3-hydroxy-tetra-decanoyl-ACP => H2O + 12-methyl-trans-tetra-dec-2-enoyl-ACP in the cytosol. 12-methyl-3-hydroxy-tetra-decanoyl-ACP hydro-lyase (EC 4.2.1.0), no gene assigned.
- NADH + H+ + 12-methyl-trans-tetra-dec-2-enoyl-ACP => NAD + 12-methyl-tetra-decanoyl-ACP in the cytosol. 12-methyl-trans-tetra-dec-2-enoyl-ACP:NAD+ oxidoreductase (A-specific) (EC 1.3.1.0), no gene assigned.
- Malonyl-acyl-carrierprotein- + 12-methyl-tetra-decanoyl-ACP => CO2 + ACP + 14-methyl-3-oxo-hexa-decanoyl-ACP in the cytosol. 12-methyl-tetra-decanoyl-ACP:malonyl-[acyl-carrier-protein] C-acyltransferase (decarboxylating) (EC 2.3.1.0), encoded by HBOR_RS05070 and HBOR_RS07170.
- NADPH + H+ + 14-methyl-3-oxo-hexa-decanoyl-ACP <=> NADP + 14-methyl-3-hydroxy-hexa-decanoyl-ACP in the cytosol. 14-methyl-3-oxo-hexa-decanoyl-ACP:NADP+ oxidoreductase (EC 1.1.1.0), encoded by HBOR_RS05055 and HBOR_RS16650 and HBOR_RS12725 and HBOR_RS10810 and HBOR_RS18740 and HBOR_RS18830 and HBOR_RS16620 and HBOR_RS04385.
- 14-methyl-3-hydroxy-hexa-decanoyl-ACP => H2O + 14-methyl-trans-hexa-dec-2-enoyl-ACP in the cytosol. 14-methyl-3-hydroxy-hexa-decanoyl-ACP hydro-lyase (EC 4.2.1.0), no gene assigned.
- NADH + H+ + 14-methyl-trans-hexa-dec-2-enoyl-ACP => NAD + 14-methyl-hexa-decanoyl-ACP in the cytosol. 14-methyl-trans-hexa-dec-2-enoyl-ACP:NAD+ oxidoreductase (A-specific) (EC 1.3.1.0), no gene assigned.
- 24 UDP-N-acetylglucosamine + Anteisoheptadecanoyllipoteichoic acid (n=24), linked, unsubstituted <=> 24 UDP + Anteisoheptadecanoyllipoteichoic acid (n=24), linked, N-acetyl-D-glucosamine in the cytosol. anteisoheptadecanoyl-lipoteichoic acid synthesis (n=24), linked, N-acetylglucosamine substituted (EC 2.7.8.-), encoded by HBOR_RS19040 and HBOR_RS01515.
- Citrate <=> Isocitrate in the cytosol. citrate hydroxymutase (EC 4.2.1.3), encoded by HBOR_RS02650 and HBOR_RS15490.
- => DNA replication in the cytosol. DNA replication, encoded by gyrB [HBOR_RS07980] and ligA [HBOR_RS08035] and HBOR_RS16445 and ligA [HBOR_RS01155] and smc [HBOR_RS12215] and gyrA [HBOR_RS07975] and HBOR_RS15640 and HBOR_RS12245 and HBOR_RS12210 and dnaG [HBOR_RS03545].